Organism: Yersinia enterocolitica sub enterocolitica 8081, genome GCF_000009345.1 (Gammaproteobacteria); 5 of 5 orthologous groups of one pathway present.

- GcvP1, Glycine cleavage system protein P (pyridoxal-binding), N-terminal domain (COG0403; EC 1.4.4.2): YE_RS16990 (WP_011817028.1, 959 aa)
- GcvP2, Glycine cleavage system protein P (pyridoxal-binding), C-terminal domain (COG1003; EC 1.4.4.2): YE_RS16990 (WP_011817028.1, 959 aa)
- GcvT, Glycine cleavage system protein T (aminomethyltransferase) (COG0404; EC 2.1.2.10): YE_RS17000 (WP_011817029.1, 365 aa)
- GcvH, Glycine cleavage system protein H (lipoate-binding) (COG0509): YE_RS16995 (WP_005173499.1, 128 aa)
- Lpd, Dihydrolipoyl dehydrogenase (COG1249; EC 1.8.1.4): YE_RS00655 (WP_011815311.1, 482 aa), YE_RS00670 (WP_005176056.1, 466 aa), YE_RS03555 (WP_005156808.1, 474 aa), YE_RS20330 (WP_011817382.1, 450 aa)

Pathway or system: Glycine cleavage.
